Galactose metabolism - Populus alba (white poplar)
KEGG pathway palz00052
Organism: Populus alba (white poplar) (Eukaryotes > Plants > Eudicots > Willow family)
Genes are placed on KEGG's reference pathway by orthology. The organism may not use every step.
Class: Metabolism > Carbohydrate metabolism

Galactose degradation, Leloir pathway, galactose => alpha-D-glucose-1P (module M00632, partly present)
(1) D-Galactose <=> alpha-D-Galactose (R10619, EC 5.1.3.3). Catalysed by aldose 1-epimerase: 118031860, 118031863, 118031864, 118044279, 118060595, 118028835, 118029173, 118029175, 118050853.
(2) alpha-D-Galactose => alpha-D-Galactose 1-phosphate. Reaction R01092. No gene is listed for this step.
(3) alpha-D-Galactose 1-phosphate + UDP-glucose <=> UDP-alpha-D-galactose + D-Glucose 1-phosphate. UDP-glucose + alpha-D-Galactose 1-phosphate <=> D-Glucose 1-phosphate + UDP-alpha-D-galactose (R00955, EC 2.7.7.12). Catalysed by UDPglucose--hexose-1-phosphate uridylyltransferase: 118030831, 118056738.
(4) UDP-alpha-D-galactose <=> UDP-glucose. UDP-glucose <=> UDP-alpha-D-galactose (R00291, EC 5.1.3.2). Catalysed by UDP-glucose 4-epimerase: 118033890, 118034171, 118028503.

Further reactions
* D-Tagatose 6-phosphate <=> D-Tagatose 1,6-bisphosphate. D-Tagatose 6-phosphate + ATP <=> D-Tagatose 1,6-bisphosphate + ADP (R03236, EC 2.7.1.11). Catalysed by 6-phosphofructokinase 1: 118063171, 118030646, 118054168, 118036616, 118048014, 118049116.
* D-Tagatose 6-phosphate <=> D-Tagatose 1,6-bisphosphate. CTP + D-Tagatose 6-phosphate <=> CDP + D-Tagatose 1,6-bisphosphate (R03237, EC 2.7.1.11). Catalysed by 6-phosphofructokinase 1: 118063171, 118030646, 118054168, 118036616, 118048014, 118049116.
* D-Tagatose 6-phosphate <=> D-Tagatose 1,6-bisphosphate. UTP + D-Tagatose 6-phosphate <=> UDP + D-Tagatose 1,6-bisphosphate (R03238, EC 2.7.1.11). Catalysed by 6-phosphofructokinase 1: 118063171, 118030646, 118054168, 118036616, 118048014, 118049116.
* D-Tagatose 6-phosphate <=> D-Tagatose 1,6-bisphosphate. ITP + D-Tagatose 6-phosphate <=> IDP + D-Tagatose 1,6-bisphosphate (R03239, EC 2.7.1.11). Catalysed by 6-phosphofructokinase 1: 118063171, 118030646, 118054168, 118036616, 118048014, 118049116.
* alpha-D-Galactose 1-phosphate <=> UDP-alpha-D-galactose. UTP + alpha-D-Galactose 1-phosphate <=> Diphosphate + UDP-alpha-D-galactose (R00502, EC 2.7.7.64). Catalysed by UDP-sugar pyrophosphorylase: 118061551.
* Lactose => alpha-D-Glucose + D-Galactose. Lactose + H2O <=> alpha-D-Glucose + D-Galactose (R01678, EC 3.2.1.23). Catalysed by beta-galactosidase: 118054238, 118061245; beta-galactosidase: 118031010.
* alpha-D-Glucose <=> alpha-D-Glucose 6-phosphate. ATP + alpha-D-Glucose <=> ADP + alpha-D-Glucose 6-phosphate (R01786, EC 2.7.1.1). Catalysed by hexokinase: 118063174, 118042602, 118032967, 118035163, 118051596, 118062037.
* Galactan => D-Galactose. Galactan + H2O <=> D-Galactose + Galactan (R01105, EC 3.2.1.23). Catalysed by beta-galactosidase: 118054238, 118061245.
* UDP-alpha-D-galactose => alpha-D-Galactosyl-(1->3)-1D-myo-inositol. UDP-alpha-D-galactose + myo-Inositol <=> UDP + alpha-D-Galactosyl-(1->3)-1D-myo-inositol (R01192, EC 2.4.1.123). Catalysed by inositol 3-alpha-galactosyltransferase: 118043229, 118045443, 118034974, 118046921, 118037755, 118028192, 118060906, 118060907, 118041093, 118062424.
* alpha-D-Galactosyl-(1->3)-1D-myo-inositol <=> D-Galactose + myo-Inositol. alpha-D-Galactosyl-(1->3)-1D-myo-inositol + H2O <=> myo-Inositol + D-Galactose (R01194, EC 3.2.1.22). Catalysed by alpha-galactosidase: 118047349, 118060222, 118028868, 118029057, 118029058.
* Sucrose + alpha-D-Galactosyl-(1->3)-1D-myo-inositol => Raffinose. alpha-D-Galactosyl-(1->3)-1D-myo-inositol + Sucrose <=> myo-Inositol + Raffinose (R02411, EC 2.4.1.82). Catalysed by raffinose synthase: 118051785, 118052082, 118053199, 118032100, 118032588, 118038881, 118029449.
* Raffinose => Sucrose. Raffinose + H2O <=> D-Galactose + Sucrose (R01103, EC 3.2.1.22). Catalysed by alpha-galactosidase: 118047349, 118060222, 118028868, 118029057, 118029058.
* Sucrose => D-Glucose + D-Fructose. Sucrose + H2O <=> D-Fructose + D-Glucose (R00801, EC 3.2.1.20, 3.2.1.26). Catalysed by alpha-glucosidase: 118037832, 118040773, 118040774, 118040775; beta-fructofuranosidase: 118063097, 118063106, 118063115, 118030701, 118056317, 118028481, 118028582, 118030769.
* Raffinose => Melibiose. Raffinose + H2O <=> Melibiose + D-Fructose (R02410, EC 3.2.1.26). Catalysed by beta-fructofuranosidase: 118063097, 118063106, 118063115, 118030701, 118056317, 118028481, 118028582, 118030769.
* Melibiose => D-Galactose + D-Glucose. Melibiose + H2O <=> D-Galactose + D-Glucose (R01101, EC 3.2.1.22). Catalysed by alpha-galactosidase: 118047349, 118060222, 118028868, 118029057, 118029058.
* Raffinose => Stachyose. alpha-D-Galactosyl-(1->3)-1D-myo-inositol + Raffinose <=> myo-Inositol + Stachyose (R03418, EC 2.4.1.67). Catalysed by stachyose synthetase: 118041872, 118046884, 118041078.
* Stachyose => D-Galactose + Raffinose. Stachyose + H2O <=> Raffinose + D-Galactose (R03634, EC 3.2.1.22). Catalysed by alpha-galactosidase: 118047349, 118060222, 118028868, 118029057, 118029058.
* Stachyose => D-Gal alpha 1->6D-Gal alpha 1->6D-Glucose. Stachyose + H2O <=> D-Gal alpha 1->6D-Gal alpha 1->6D-Glucose + D-Fructose (R03635, EC 3.2.1.26). Catalysed by beta-fructofuranosidase: 118063097, 118063106, 118063115, 118030701, 118056317, 118028481, 118028582, 118030769.
* D-Gal alpha 1->6D-Gal alpha 1->6D-Glucose => Melibiose + D-Galactose. D-Gal alpha 1->6D-Gal alpha 1->6D-Glucose + H2O <=> D-Galactose + Melibiose (R05549, EC 3.2.1.22). Catalysed by alpha-galactosidase: 118047349, 118060222, 118028868, 118029057, 118029058.
* D-Glucose 1-phosphate <=> UDP-glucose. UTP + D-Glucose 1-phosphate <=> Diphosphate + UDP-glucose (R00289, EC 2.7.7.64, 2.7.7.9). Catalysed by UTP--glucose-1-phosphate uridylyltransferase: 118030267, 118042892, 118037131; UDP-sugar pyrophosphorylase: 118061551.
* D-Glucose 1-phosphate <=> alpha-D-Glucose 6-phosphate (R00959, EC 5.4.2.2). Catalysed by phosphoglucomutase: 118056384, 118046408, 118060656, 118061175.
* 3-beta-D-Galactosyl-sn-glycerol <=> Glycerol + D-Galactose. 3-beta-D-Galactosyl-sn-glycerol + H2O <=> D-Galactose + Glycerol (R01104, EC 3.2.1.22). Catalysed by alpha-galactosidase: 118047349, 118060222, 118028868, 118029057, 118029058.
* Epimelibiose <=> D-Mannose + D-Galactose. Epimelibiose + H2O <=> D-Mannose + D-Galactose (R01329, EC 3.2.1.22). Catalysed by alpha-galactosidase: 118047349, 118060222, 118028868, 118029057, 118029058.
* Melibiitol <=> D-Sorbitol + D-Galactose. Melibiitol + H2O <=> D-Sorbitol + D-Galactose (R02926, EC 3.2.1.22). Catalysed by alpha-galactosidase: 118047349, 118060222, 118028868, 118029057, 118029058.

Compounds on the reference map, across all species
UDP-glucose; D-Glucose; UDP-alpha-D-galactose; D-Fructose 6-phosphate; Sucrose; D-Fructose; D-Glucose 1-phosphate; Glycerone phosphate; Glycerol; D-Glyceraldehyde 3-phosphate; D-Galactose; myo-Inositol; D-Mannose; Lactose; alpha-D-Glucose; alpha-D-Galactose 1-phosphate; Raffinose; D-Glyceraldehyde; alpha-D-Glucose 6-phosphate; D-Sorbitol; D-Tagatose; D-Galactonate; alpha-D-Galactose; D-Tagatose 6-phosphate; D-Galactose 6-phosphate; N-Acetyl-D-galactosamine; 2-Dehydro-3-deoxy-D-galactonate; alpha-D-Galactosyl-(1->3)-1D-myo-inositol; 2-Dehydro-3-deoxy-6-phospho-D-galactonate; Stachyose; Galactitol; D-Galactosamine; D-Galactono-1,5-lactone; D-Galactono-1,4-lactone; UDP-alpha-D-galactofuranose; D-Tagatose 1,6-bisphosphate; Lactose 6'-phosphate; Melibiitol; Epimelibiose; 3-beta-D-Galactosyl-sn-glycerol; Melibiose; D-Gal alpha 1->6D-Gal alpha 1->6D-Glucose; Galactan; Galactitol 1-phosphate; N-Acetyl-D-galactosamine 6-phosphate; D-Galactosamine 6-phosphate

Related pathways
* Glycolysis / Gluconeogenesis; Pentose phosphate pathway; Pentose and glucuronate interconversions; Fructose and mannose metabolism; Amino sugar and nucleotide sugar metabolism
